Path2Models BMID000000140399: Porphyrin and chlorophyll metabolism
Organism: Toxoplasma gondii ME49
14 reactions and 15 genes.
The model assigns no subsystems; reactions are grouped by the KEGG pathway of their KEGG reaction, so a group may be only a fragment of its pathway. Arrows are two-way because the pipeline did not curate directions.

1. Cytochrome c apocytochrome-c-lyase, EC 4.4.1.17
   holocytochrome c <=> heme b + Apocytochrome c  (intracellular)
   Genes: TGME49_293390 [TGME49_093390] or TGME49_114040
   KEGG R02480

2. protoheme IX farnesyltransferase, EC 2.5.1.-
   H2O + heme b + Farnesyl diphosphate <=> diphosphate(3-) + ferroheme o  (intracellular)
   Genes: TGME49_206310 [TGME49_006310]
   KEGG R07411

3. R07412
   ferroheme o <=> heme a  (intracellular)
   Genes: TGME49_228180 [TGME49_028180]
   KEGG R07412

4. L-glutamate:tRNA(Glu) ligase (AMP-forming), EC 6.1.1.17, 6.1.1.24
   ATP + L-glutamate + tRNA(Glu) <=> diphosphate(3-) + AMP + L-glutamyl-tRNA(Glu)  (intracellular)
   Genes: TGME49_263870 [TGME49_063870] or MetaCyc_55_M05093_MONOMER
   KEGG R05578

5. L-glutamate-semialdehyde: NADP+ oxidoreductase(L-glutamyl-tRNA(Glu)-forming), EC 1.2.1.70
   H(+) + NADPH + L-glutamyl-tRNA(Glu) <=> (S)-4-amino-5-oxopentanoic acid zwitterion + NADP(+) + tRNA(Glu)  (intracellular)
   KEGG R04109

6. (S)-4-Amino-5-oxopentanoate 4,5-aminomutase, EC 5.4.3.8
   5-aminolevulinate <=> (S)-4-amino-5-oxopentanoic acid zwitterion  (intracellular)
   KEGG R02272

7. protoheme ferro-lyase (protoporphyrin-forming), EC 4.99.1.1
   2 H(+) + heme b <=> Fe(2+) + Protoporphyrin  (intracellular)
   Genes: MetaCyc_55_M04776_MONOMER
   KEGG R00310

8. protoporphyrinogen-IX:oxygen oxidoreductase, EC 1.3.3.4
   3 hydrogen peroxide + Protoporphyrin <=> protoporphyrinogen(2-) + 3 dioxygen  (intracellular)
   KEGG R03222

9. Coproporphyrinogen:oxygen oxidoreductase(decarboxylating), EC 1.3.3.3
   2 H(+) + dioxygen + coproporphyrinogen III(4-) <=> 2 CO(2) + 2 H2O + protoporphyrinogen(2-)  (intracellular)
   Genes: TGME49_223020 [TGME49_023020] or TGME49_288640 [TGME49_088640] or MetaCyc_41_M01384_MONOMER
   KEGG R03220

10. coproporphyrinogen-III:S-adenosyl-L-methionine oxidoreductase(decarboxylating), EC 1.3.99.22
   2 CO(2) + 2 5'-deoxyadenosine + protoporphyrinogen(2-) + 2 L-methionine zwitterion <=> 2 S-adenosyl-L-methionine + coproporphyrinogen III(4-)  (intracellular)
   Genes: TGME49_288640 [TGME49_088640] or TGME49_223020 [TGME49_023020]
   KEGG R06895

11. Uroporphyrinogen-III carboxy-lyase, EC 4.1.1.37
   4 H(+) + uroporphyrinogen III(8-) <=> 4 CO(2) + coproporphyrinogen III(4-)  (intracellular)
   Genes: TGME49_289940 [TGME49_089940] or MetaCyc_80_M02253_MONOMER
   KEGG R03197

12. Uroporphyrinogen I carboxy-lyase, EC 4.1.1.37
   4 H(+) + uroporphyrinogen I <=> 4 CO(2) + coproporphyrinogen I  (intracellular)
   Genes: TGME49_289940 [TGME49_089940]
   KEGG R04972

13. porphobilinogen:(4-[2-carboxyethyl]-3-[carboxymethyl]pyrrol-2-yl)methyltransferase (hydrolysing), EC 2.5.1.61, 4.2.1.24, 4.3.1.8
   H2O + 4 porphobilinogen(1-) <=> 4 NH4(+) + preuroporphyrinogen(8-)  (intracellular)
   Genes: TGME49_271420 [TGME49_071420]
   KEGG R00084

14. 5-aminolevulinate hydro-lyase (adding 5-aminolevulinate and cyclizing; porphobilinogen-forming), EC 4.2.1.24
   H(+) + 2 H2O + porphobilinogen(1-) <=> 2 5-aminolevulinate  (intracellular)
   Genes: PBGS [TGME49_053900] or MetaCyc_52_M01619_MONOMER
   KEGG R00036